One subsystem of MMR (Mouse-GEM), a genome-scale metabolic model of Mus musculus: 20 reactions and 49 genes.

reaction | equation | compartment | EC | gene rule | PMID
HMR_4537 | O2 + tetrahydrobiopterin + tryptophan → 4alpha-hydroxytetrahydrobiopterin + 5-hydroxy-L-tryptophan | cytosol | 1.14.16.4 | Tph1 or Tph2 | -
HMR_4545 | 5-hydroxy-L-tryptophan → CO2 + serotonin | cytosol | 4.1.1.28 | Ddc | -
HMR_4546 | acetyl-CoA + serotonin → CoA + N-acetyl-serotonin | cytosol | 2.3.1.87 | Aanat | -
HMR_4547 | N-acetyl-serotonin + SAM → melatonin + SAH | cytosol | 2.1.1.4 | Asmt | -
HMR_4548 | 6-hydroxymelatonin + H+ ⇌ hydroxide + melatonin | cytosol | 1.14.14.1 | Cyp1a1 or Cyp1a2 or Cyp1b1 | -
HMR_4552 | hydroxide + melatonin ⇌ melatonin radical | cytosol | - | - | -
HMR_4553 | cyclic-3-hydroxymelatonin + H2O ⇌ hydroxide + melatonin radical | cytosol | - | - | -
HMR_4550 | melatonin + O2 → formyl-N-acetyl-5-methoxykynurenamine | cytosol | 1.13.11.52 | Ido1 or Ido2 | -
HMR_4551 | formyl-N-acetyl-5-methoxykynurenamine + 2 H+ + H2O2 ⇌ formate + H2O + N-acetyl-5-methoxykynuramine | cytosol | - | - | -
HMR_4554 | 6-hydroxy-1,2,3,4-tetrahydro-beta-carboline + H2O ⇌ formaldehyde + serotonin | cytosol | - | - | -
HMR_4555 | SAM + serotonin → N-methylserotonin + SAH | cytosol | 2.1.1.49 | Inmt | -
HMR_4556 | N-methylserotonin + SAM ⇌ bufotenine + SAH | cytosol | 2.1.1.49 | Inmt | -
HMR_4557 | O2 + serotonin → formyl-5-hydroxykynurenamine | cytosol | 1.13.11.52 | Ido1 or Ido2 | -
HMR_4558 | H2O + O2 + serotonin → 5-hydroxyindoleacetaldehyde + H2O2 + NH3 | cytosol | 1.4.3.4 | Maoa or Maob | -
HMR_4559 | 5-hydroxyindoleacetaldehyde + H2O + NAD+ → 5-hydroxyindoleacetate + H+ + NADH | cytosol | 1.2.1.3 | Aldh1b1 or Aldh2 or Aldh3a2 or Aldh7a1 or Aldh9a1 | -
HMR_4564 | 5-hydroxyindoleacetate + SAM → 5-methoxyindoleacetate + SAH | cytosol | 2.1.1.4 | Asmt | -
HMR_4560 | 5-hydroxyindoleacetaldehyde + H2O + O2 → 5-hydroxyindoleacetate + H2O2 | cytosol | 1.2.3.1 | Aox1 | -
HMR_4561 | 5-hydroxyindoleacetaldehyde + H+ + NADPH → 5-hydroxytryptophol + NADP+ | cytosol | 1.1.1.1 | Adh1 or Adh4 or Adh5 or Adh6a or Adh7 | -
HMR_4563 | 5-hydroxytryptophol + SAM → 5-methoxytryptophol + SAH | cytosol | 2.1.1.6 | Comt or Tomt | -
HMR_4549 | 6-hydroxymelatonin-sulfate + 2 H+ ⇌ 6-hydroxymelatonin + sulfite | cytosol | 2.8.2.- | Chst10 or Chst2 or Chst4 or Chst5 or Chst7 or Chst8 or Chst9 or Gal3st3 or Gal3st4 or Gal3st2c or Hs2st1 or Hs6st1 or Hs6st2 or Hs6st3 or Ndst1 or Ndst2 or Ndst3 or Ndst4 or Sult1b1 or Sult1c1 or Sult1c2 or Sult4a1 or Ust | -

Genes: Tph1, Tph2, Ddc, Aanat, Asmt, Cyp1a1, Cyp1a2, Cyp1b1, Chst10, Chst2, Chst4, Chst5, Chst7, Chst8, Chst9, Gal3st3, Gal3st4, Gal3st2c, Hs2st1, Hs6st1, Hs6st2, Hs6st3, Ndst1, Ndst2, Ndst3, Ndst4, Sult1b1, Sult1c1, Sult1c2, Sult4a1, Ust, Ido1, Ido2, Inmt, Maoa, Maob, Aldh1b1, Aldh2, Aldh3a2, Aldh7a1, Aldh9a1, Aox1, Adh1, Adh4, Adh5, Adh6a, Adh7, Comt, Tomt

Subsystem: Serotonin and melatonin biosynthesis